# Coenzyme metabolism > tetrahydrofolate metabolism > folyl-polyglutamate synthetase

Organism: Digitaria exilis
Source: MapMan bin assignment (PLAZA 5.0)

Genes assigned to this bin (4):
Dexi9A01G0049430, Dexi9A01G0019020, Dexi9B01G0048860, Dexi9B01G0018540

Identifier: 7.5.6
Parent bin: Coenzyme metabolism > tetrahydrofolate metabolism
